Valine Biosynthesis (SMP0393898, PW403943)

Organism: Bacteroides cellulosilyticus DSM 14838
Category: Metabolite Pathway / Metabolic
Propagated by homology from SMP0000832

Description:
The pathway of valine biosynthesis starts with pyruvic acid interacting with a hydrogen ion through a acetolactate synthase / acetohydroxybutanoate synthase or a acetohydroxybutanoate synthase / acetolactate synthase resulting in the release of carbon dioxide and (S)-2-acetolactate. The latter compound then interacts with a hydrogen ion through an NADPH driven acetohydroxy acid isomeroreductase resulting in the release of a NADP and an (R) 2,3-dihydroxy-3-methylvalerate. The latter compound is then dehydrated by a dihydroxy acid dehydratase resulting in the release of water and isovaleric acid. Isovaleric acid interacts with an L-glutamic acid through a Valine Transaminase resulting in a oxoglutaric acid and an L-valine. L-valine is then transported into the periplasmic space through a L-valine efflux transporter.

Proteins:
Ketol-acid reductoisomerase; Pyruvate dehydrogenase

Genes in the diagram:
BACCELL_00986

Compounds and other labels in the diagram:
(R)-2,3-Dihydroxy-isovalerate; (S)-2-Acetolactate; Carbon dioxide; Hydrogen Ion; Isovaleric acid; L-Glutamic acid; L-Valine; NADP; NADPH; Oxoglutaric acid; Protein; Pyruvic acid; Thiamine pyrophosphate; Water

Reactions among these elements:
1. 2 Pyruvic acid => (S)-2-Acetolactate + Carbon dioxide; catalysed by acetolactate synthase